A KEGG organism pathway
Organism: Kwoniella pini (Eukaryotes > Fungi > Basidiomycetes > Tremellomycetes)
The steps and any description are KEGG's general ones. This genome's genes are matched to them by orthology.

[Reactions]
- 2-Oxo-3-hydroxy-4-phosphobutanoate <=> O-Phospho-4-hydroxy-L-threonine. O-Phospho-4-hydroxy-L-threonine + 2-Oxoglutarate <=> 2-Oxo-3-hydroxy-4-phosphobutanoate + L-Glutamate (R05085, EC 2.6.1.52). Catalysed by phosphoserine aminotransferase: I206_102481 (30171201).
- Pyridoxine phosphate => Pyridoxal phosphate. Pyridoxine phosphate + Oxygen <=> Hydrogen peroxide + Pyridoxal phosphate (R00278, EC 1.4.3.5). Catalysed by pyridoxamine 5'-phosphate oxidase: I206_102817 (30171540), I206_101988 (30175289).
- D-Ribose 5-phosphate + D-Glyceraldehyde 3-phosphate + L-Glutamine => Pyridoxal phosphate. D-Ribose 5-phosphate + D-Glyceraldehyde 3-phosphate + L-Glutamine <=> Pyridoxal phosphate + L-Glutamate + 3 H2O + Orthophosphate (R10089, EC 4.3.3.6). Catalysed by pyridoxal 5'-phosphate synthase pdxS subunit: I206_100712 (30168984); pyridoxal 5'-phosphate synthase pdxT subunit: I206_100573 (30169121).
- O-Phospho-4-hydroxy-L-threonine => 4-Hydroxy-L-threonine. O-Phospho-4-hydroxy-L-threonine + H2O <=> 4-Hydroxy-L-threonine + Orthophosphate (R05086, EC 4.2.3.1). Catalysed by threonine synthase: I206_103612 (30169754).
- Pyridoxine <=> Pyridoxal. Pyridoxine + NADP+ <=> Pyridoxal + NADPH + H+ (R01708, EC 1.1.1.65). Catalysed by pyridoxine 4-dehydrogenase: I206_104408 (30172378), I206_103909 (30172887).
- Pyridoxal => Pyridoxal phosphate. ATP + Pyridoxal <=> ADP + Pyridoxal phosphate (R00174, EC 2.7.1.35). Catalysed by pyridoxine kinase: I206_104083 (30172711).
- Pyridoxal phosphate => Pyridoxal. Pyridoxal phosphate + H2O <=> Pyridoxal + Orthophosphate (R00173, EC 3.1.3.74). Catalysed by pyridoxal phosphate phosphatase PHOSPHO2: I206_106038 (30173230).
- Pyridoxine <=> Pyridoxal. Pyridoxine + Oxygen <=> Pyridoxal + Hydrogen peroxide (R01711, EC 1.4.3.5). Catalysed by pyridoxamine 5'-phosphate oxidase: I206_102817, I206_101988.
- Pyridoxine => Pyridoxine phosphate. ATP + Pyridoxine <=> ADP + Pyridoxine phosphate (R01909, EC 2.7.1.35). Catalysed by pyridoxine kinase: I206_104083.
- Pyridoxine phosphate => Pyridoxine. Pyridoxine + Orthophosphate <=> Pyridoxine phosphate + H2O (R01911, EC 3.1.3.74). Catalysed by pyridoxal phosphate phosphatase PHOSPHO2: I206_106038.
- Pyridoxamine phosphate => Pyridoxal phosphate. Pyridoxamine phosphate + H2O + Oxygen <=> Pyridoxal phosphate + Ammonia + Hydrogen peroxide (R00277, EC 1.4.3.5). Catalysed by pyridoxamine 5'-phosphate oxidase: I206_102817, I206_101988.
- Pyridoxamine <=> Pyridoxal. Pyridoxamine + H2O + Oxygen <=> Pyridoxal + Ammonia + Hydrogen peroxide (R01710, EC 1.4.3.5). Catalysed by pyridoxamine 5'-phosphate oxidase: I206_102817, I206_101988.
- Pyridoxamine => Pyridoxamine phosphate. ATP + Pyridoxamine <=> ADP + Pyridoxamine phosphate (R02493, EC 2.7.1.35). Catalysed by pyridoxine kinase: I206_104083.
- Pyridoxamine phosphate => Pyridoxamine. Pyridoxamine + Orthophosphate <=> Pyridoxamine phosphate + H2O (R02494, EC 3.1.3.74). Catalysed by pyridoxal phosphate phosphatase PHOSPHO2: I206_106038.

The pathway described above: Vitamin B6 metabolism - Kwoniella pini
KEGG pathway kpin00750
Class: Metabolism > Metabolism of cofactors and vitamins

[Modules complete in this genome]
- Pyridoxal phosphate biosynthesis, R5P + glyceraldehyde-3P + glutamine => pyridoxal-P (M00916)
